# Protein homeostasis > ubiquitin-proteasome system > ubiquitin-fold protein conjugation > ubiquitin conjugation (ubiquitylation) > ubiquitin-ligase E3 activities > U-Box E3 ligase activities > bifunctional co-chaperone and E3 ubiquitin ligase (CHIP)

Organism: Saccharum spontaneum
Source: MapMan bin assignment (PLAZA 5.0)

Genes assigned to this bin (6):
Sspon.06G0024560-1B, Sspon.06G0024560-2C, Sspon.06G0024560-3D, Sspon.07G0016310-1A, Sspon.07G0016310-2B, Sspon.07G0016310-3D

Identifier: 19.2.2.1.4.2.3
Parent bin: Protein homeostasis > ubiquitin-proteasome system > ubiquitin-fold protein conjugation > ubiquitin conjugation (ubiquitylation) > ubiquitin-ligase E3 activities > U-Box E3 ligase activities
